# Clade-specific metabolism

Organism: Lactuca sativa
Source: MapMan bin assignment (PLAZA 5.0)

Clade-specific metabolism > Brassicaceae (13):
- Lsat_1_v5_gn_9_115821
- Lsat_1_v5_gn_6_92521
- Lsat_1_v5_gn_3_117240
- Lsat_1_v5_gn_8_105360
- Lsat_1_v5_gn_8_64981
- Lsat_1_v5_gn_1_75540
- Lsat_1_v5_gn_3_67720
- Lsat_1_v5_gn_2_41240
- Lsat_1_v5_gn_7_30140
- Lsat_1_v5_gn_4_136660
- Lsat_1_v5_gn_3_69381
- Lsat_1_v5_gn_3_67580
- Lsat_1_v5_gn_5_110341

Identifier: 30
Child terms with annotated genes: Clade-specific metabolism > Brassicaceae (13)
